Carbohydrates and related molecules in Mycobacterium conspicuum DSM 44136
Subsystem of EMBL GEMs Mycobacterium conspicuum DSM 44136, a genome-scale metabolic model of Mycobacterium conspicuum DSM 44136. It holds 9 reactions and 4 genes.
The model file names no subsystems; reactions are grouped by the subsystem or pathway that their identifiers have in BiGG, VMH, KEGG or MetaCyc, so a group may be only a fragment of its pathway.

reaction | equation | compartment | EC | gene rule | PMID
ALDD3: Aldehyde dehydrogenase  propanal  NAD | H2O + NAD+ + Propanal => 2 H+ + NADH + Propionate (n-C3:0) | cytosol | - | WP_085234582.1 | -
ALDD31_1: Aldehyde dehydrogenase  aminoacetaldehyde  NAD | H2O + NAD+ + Aminoacetaldehyde => Glycine + H+ + NADH | cytosol | - | WP_085234582.1 | -
ALDD6: Aldehyde dehydrogenase  hexanal  NAD | H2O + NAD+ + Hexanal => 2 H+ + Hexanoate (n-C6:0) + NADH | cytosol | 1.2.1.3, 1.2.1.36, 1.2.1.48 | WP_085234582.1 | -
FORAMD | H2O + Formamide => Formate + Ammonium | cytosol | 3.5.1.49 | WP_085234494.1 | -
GLXCBL: Glyoxalate carboligase | 2 Glyoxylate + H+ => CO2 + 2 Hydroxy 3 oxopropanoate | cytosol | 4.1.1.47 | WP_085231962.1 | -
HOXPRx: 2 hydroxy 3 oxopropionate reductase  NAD | (R)-Glycerate + NAD+ <=> H+ + NADH + 2 Hydroxy 3 oxopropanoate | cytosol | 1.1.1, 1.1.1.60 | - | -
INSCR: Inositol catabolic reactions  lumped | ATP + 2-Inosose => ADP + Dihydroxyacetone phosphate + 2 H+ + Malonate semialdehyde | cytosol | - | - | -
MCA: Methyl cis aconitase | 2-Methylcitrate <=> Methylisocitrate | cytosol | - | WP_085234021.1 | -
PGMT_B: B phosphoglucomutase | Beta D glucose 6 phosphate <=> Beta D Glucose 1 phosphate | cytosol | 5.4.2.6 | - | -

Genes: WP_085234582.1, WP_085234494.1, WP_085231962.1, WP_085234021.1